Tetrahydrobiopterin biosynthesis in Amazona guildingii

Class: Cofactor biosynthesis. Proteins placed by automatic annotation (unreviewed entries).

Other members. Genes: Pts (AMAGUI_R02103, A0A7L0LT27)
